Glycine biosynthesis in Edaphosphingomonas fennica

Class: Amino-acid biosynthesis. Proteins placed by automatic annotation (unreviewed entries).

Sub-pathway: glycine from L-serine
Step 1 of 1: glycine hydroxymethyltransferase (EC 2.1.2.1). Genes: glyA (CV103_15540, A0A2T4HR81)
  (6R)-5,10-methylene-5,6,7,8-tetrahydrofolate + glycine + H2O = (6S)-5,6,7,8-tetrahydrofolate + L-serine [RHEA:15481]
